Pathway: Butanoate metabolism - Streptomyces sediminicola SCSIO 75703
KEGG pathway ssel00650
Organism: Streptomyces sediminicola SCSIO 75703
Genes are placed on KEGG's reference pathway by orthology. The organism may not use every step.
Only part of this genome's gene assignments is listed here.
Class: Metabolism > Carbohydrate metabolism

Reactions
* 4-Aminobutanoate <=> Succinate semialdehyde. 4-Aminobutanoate + 2-Oxoglutarate <=> Succinate semialdehyde + L-Glutamate (R01648, EC 2.6.1.19). Catalysed by 4-aminobutyrate aminotransferase / (S)-3-amino-2-methylpropionate transaminase / 5-aminovalerate transaminase: gabT (VM636_08255).
* Pyruvate => (S)-2-Acetolactate. (S)-2-Acetolactate + CO2 <=> 2 Pyruvate (R00226, EC 2.2.1.6). Catalysed by acetolactate synthase I/III small subunit: ilvN (VM636_08905).
* Pyruvate => Acetyl-CoA. 2 Reduced ferredoxin + Acetyl-CoA + CO2 + 2 H+ <=> 2 Oxidized ferredoxin + Pyruvate + CoA (R01196, EC 1.2.7.11). Catalysed by 2-oxoglutarate/2-oxoacid ferredoxin oxidoreductase subunit beta: VM636_12525.
* Crotonoyl-CoA => Butanoyl-CoA. Butanoyl-CoA + NADP+ <=> Crotonoyl-CoA + NADPH + H+ (R09738, EC 1.3.1.86). Catalysed by crotonyl-CoA reductase: ccrA (VM636_03870).
